L-histidine biosynthesis in Pseudodesulfovibrio senegalensis

Class: Amino-acid biosynthesis. Proteins placed by automatic annotation (unreviewed entries).

Sub-pathway: L-histidine from 5-phospho-alpha-D-ribose 1-diphosphate
Step 1 of 9: ATP phosphoribosyltransferase (EC 2.4.2.17). Genes: hisG (F8A88_08905, A0A6N6N2R4)
  1-(5-phospho-beta-D-ribosyl)-ATP + diphosphate = 5-phospho-alpha-D-ribose 1-diphosphate + ATP [RHEA:18473]
Step 3 of 9: phosphoribosyl-AMP cyclohydrolase (EC 3.5.4.19); phosphoribosyl-ATP diphosphatase (EC 3.6.1.31). Genes: hisI (F8A88_08900, A0A6N6N586)
  1-(5-phospho-beta-D-ribosyl)-5'-AMP + H2O = 1-(5-phospho-beta-D-ribosyl)-5-[(5-phospho-beta-D-ribosylamino)methylideneamino]imidazole-4-carboxamide [RHEA:20049]
  1-(5-phospho-beta-D-ribosyl)-ATP + H2O = 1-(5-phospho-beta-D-ribosyl)-5'-AMP + diphosphate + H(+) [RHEA:22828]
Step 4 of 9: 1-(5-phosphoribosyl)-5-[(5-phosphoribosylamino)methylideneamino]imidazole-4-carboxamide isomerase (EC 5.3.1.16). Genes: hisA (F8A88_03150, A0A6N6N5E9)
  1-(5-phospho-beta-D-ribosyl)-5-[(5-phospho-beta-D-ribosylamino)methylideneamino]imidazole-4-carboxamide = 5-[(5-phospho-1-deoxy-D-ribulos-1-ylimino)methylamino]-1-(5-phospho-beta-D-ribosyl)imidazole-4-carboxamide [RHEA:15469]
Step 5 of 9: imidazole glycerol-phosphate synthase (EC 4.3.2.10). Genes: hisF (F8A88_10085, A0A6N6N2N3), hisF (F8A88_05340, A0A6N6N6G3)
  5-[(5-phospho-1-deoxy-D-ribulos-1-ylimino)methylamino]-1-(5-phospho-beta-D-ribosyl)imidazole-4-carboxamide + L-glutamine = D-erythro-1-(imidazol-4-yl)glycerol 3-phosphate + 5-amino-1-(5-phospho-beta-D-ribosyl)imidazole-4-carboxamide + L-glutamate + H(+) [RHEA:24793]
Step 5 of 9: imidazole glycerol-phosphate synthase (EC 4.3.2.10); glutaminase (EC 3.5.1.2). Genes: hisH (F8A88_10090, A0A6N6N067), hisH (F8A88_05345, A0A6N6N8Q1)
  5-[(5-phospho-1-deoxy-D-ribulos-1-ylimino)methylamino]-1-(5-phospho-beta-D-ribosyl)imidazole-4-carboxamide + L-glutamine = D-erythro-1-(imidazol-4-yl)glycerol 3-phosphate + 5-amino-1-(5-phospho-beta-D-ribosyl)imidazole-4-carboxamide + L-glutamate + H(+) [RHEA:24793]
  L-glutamine + H2O = L-glutamate + NH4(+) [RHEA:15889]
Step 6 of 9: imidazoleglycerol-phosphate dehydratase (EC 4.2.1.19). Genes: hisB (F8A88_03140, A0A6N6N5E1)
  D-erythro-1-(imidazol-4-yl)glycerol 3-phosphate = 3-(imidazol-4-yl)-2-oxopropyl phosphate + H2O [RHEA:11040]
Step 7 of 9: histidinol-phosphate transaminase (EC 2.6.1.9). Genes: hisC (F8A88_09895, A0A6N6N249)
  L-histidinol phosphate + 2-oxoglutarate = 3-(imidazol-4-yl)-2-oxopropyl phosphate + L-glutamate [RHEA:23744]
Step 9 of 9: histidinol dehydrogenase (EC 1.1.1.23). Genes: hisD (F8A88_04110, A0A6N6N5V5)
  L-histidinol + 2 NAD(+) + H2O = L-histidine + 2 NADH + 3 H(+) [RHEA:20641]
